Phytohormone action > signalling peptides > CRP (cysteine-rich-peptide) category > RALF/RALFL-peptide activity > receptor CrRLK1L chaperone (LLG)
Gossypium hirsutum, MapMan bin assignment (PLAZA 5.0)

Identifier: 11.10.2.4.3
Parent bin: Phytohormone action > signalling peptides > CRP (cysteine-rich-peptide) category > RALF/RALFL-peptide activity

Genes assigned to this bin (5):
- Gohir.D02G180100
- Gohir.A03G156900
- Gohir.D13G132200
- Gohir.A13G129000
- Gohir.D13G113200
